A KEGG organism pathway
Organism: Calycomorphotria hydatis (Prokaryotes > Bacteria > Planctomycetota > Calycomorphotria)
The steps and any description are KEGG's general ones. This genome's genes are matched to them by orthology.

Reaction sequence 1
1. D-Glucose 1-phosphate => dTDP-glucose. dTTP + D-Glucose 1-phosphate <=> Diphosphate + dTDP-glucose (R02328, EC 2.7.7.24). Catalysed by glucose-1-phosphate thymidylyltransferase: rmlA (V22_40150).
2. dTDP-glucose => dTDP-4-oxo-6-deoxy-D-glucose. dTDP-glucose <=> dTDP-4-oxo-6-deoxy-D-glucose + H2O (R06513, EC 4.2.1.46). Catalysed by dTDP-glucose 4,6-dehydratase: rffG (V22_40130).
3. dTDP-4-oxo-6-deoxy-D-glucose <=> dTDP-4-dehydro-beta-L-rhamnose (R06514, EC 5.1.3.13). Catalysed by dTDP-4-dehydrorhamnose 3,5-epimerase: rmlC (V22_40160).
4. dTDP-4-dehydro-beta-L-rhamnose => dTDP-L-rhamnose. dTDP-L-rhamnose + NADP+ <=> dTDP-4-dehydro-beta-L-rhamnose + NADPH + H+ (R02777, EC 1.1.1.133). Catalysed by dTDP-4-dehydrorhamnose reductase: V22_14610, strL (V22_40170).

Reaction sequence 2
1. GDP-mannose => GDP-4-dehydro-6-deoxy-D-mannose. GDP-mannose <=> GDP-4-dehydro-6-deoxy-D-mannose + H2O (R00888, EC 4.2.1.47). Catalysed by GDPmannose 4,6-dehydratase: gmd_1 (V22_06360), gmd_2 (V22_08720), gmd_3 (V22_15140).
2. GDP-4-dehydro-6-deoxy-D-mannose => GDP-L-fucose. GDP-L-fucose + NADP+ <=> GDP-4-dehydro-6-deoxy-D-mannose + NADPH + H+ (R05692, EC 1.1.1.271). Catalysed by GDP-L-fucose synthase: fcl (V22_16840).

Reaction sequence 3 (genes listed for only part of it)
1. D-Glucose 1-phosphate <=> CDP-glucose. CTP + D-Glucose 1-phosphate <=> Diphosphate + CDP-glucose (R00956, EC 2.7.7.33). Catalysed by glucose-1-phosphate cytidylyltransferase: rfbF_3 (V22_15030).
2. CDP-glucose => CDP-4-dehydro-6-deoxy-D-glucose. CDP-glucose <=> CDP-4-dehydro-6-deoxy-D-glucose + H2O (R02426, EC 4.2.1.45). Catalysed by CDP-glucose 4,6-dehydratase: rfbG (V22_15020).
3. CDP-4-dehydro-6-deoxy-D-glucose => CDP-4-dehydro-3,6-dideoxy-D-glucose. Reaction R03391 or R03392. No gene is listed for this step.
4. CDP-4-dehydro-3,6-dideoxy-D-glucose => CDP-3,6-dideoxy-D-glucose. Reaction R04265. No gene is listed for this step.
5. CDP-3,6-dideoxy-D-glucose <=> CDP-3,6-dideoxy-D-mannose (R04266, EC 5.1.3.10). Catalysed by CDP-paratose 2-epimerase: rfbE_1 (V22_39980), rfbE_2 (V22_39990).

Further reactions
UDP-glucose => UDP-glucuronate. UDP-glucose + H2O + 2 NAD+ <=> UDP-glucuronate + 2 NADH + 2 H+ (R00286, EC 1.1.1.22). Catalysed by UDPglucose 6-dehydrogenase: tuaD (V22_22660).
UDP-N-acetyl-alpha-D-glucosamine => UDP-N-acetyl-2-amino-2-deoxy-D-glucuronate. UDP-N-acetyl-alpha-D-glucosamine + 2 NAD+ + H2O <=> UDP-N-acetyl-2-amino-2-deoxy-D-glucuronate + 2 NADH + 2 H+ (R00421, EC 1.1.1.136). Catalysed by UDP-N-acetyl-D-glucosamine dehydrogenase: wbpA (V22_31190).
UDP-N-acetyl-2-amino-2-deoxy-D-glucuronate => UDP-2-acetamido-2-deoxy-alpha-D-ribo-hex-3-uluronate. UDP-N-acetyl-2-amino-2-deoxy-D-glucuronate + NAD+ <=> UDP-2-acetamido-2-deoxy-alpha-D-ribo-hex-3-uluronate + NADH + H+ (R10140, EC 1.1.1.335). Catalysed by UDP-N-acetyl-2-amino-2-deoxyglucuronate dehydrogenase: afr_1 (V22_09580).
D-Mannose 1-phosphate <=> GDP-mannose. GTP + D-Mannose 1-phosphate <=> Diphosphate + GDP-mannose (R00885, EC 2.7.7.13). Catalysed by mannose-1-phosphate guanylyltransferase: manC (V22_02220).
N-Acetyl-alpha-D-glucosamine 1-phosphate => UDP-N-acetyl-alpha-D-glucosamine. UTP + N-Acetyl-alpha-D-glucosamine 1-phosphate <=> Diphosphate + UDP-N-acetyl-alpha-D-glucosamine (R00416, EC 2.7.7.23). Catalysed by bifunctional UDP-N-acetylglucosamine pyrophosphorylase / glucosamine-1-phosphate N-acetyltransferase: glmU (V22_14300).

Other genes on the map
arnA (V22_19020): Bifunctional polymyxin resistance protein ArnA [K01784; EC 5.1.3.2]
V22_20260: UDP-glucose 4-epimerase [K01784; EC 5.1.3.2]
V22_29160: UDP-glucose 4-epimerase [K08679; EC 5.1.3.6]
gmuF (V22_32010): putative mannose-6-phosphate isomerase GmuF [K01809; EC 5.3.1.8]
glmM (V22_01570): Phosphoglucosamine mutase [K01840; EC 5.4.2.8]

The pathway described above: O-Antigen nucleotide sugar biosynthesis - Calycomorphotria hydatis
KEGG pathway chya00541
Class: Metabolism > Glycan biosynthesis and metabolism

Modules complete in this genome
dTDP-L-Rha biosynthesis, Glc-1P => dTDP-L-Rha (M00793)
GDP-L-Fuc biosynthesis, GDP-Man => GDP-L-Fuc (M01016)
